One subsystem of EMBL GEMs Nocardia cummidelens NBRC 100378, a genome-scale metabolic model of Nocardia cummidelens NBRC 100378: 9 reactions and 12 genes.
The model file names no subsystems; reactions are grouped by the subsystem or pathway that their identifiers have in BiGG, VMH, KEGG or MetaCyc, so a group may be only a fragment of its pathway.

- Allantoin + H2O → Allantoate + H+ in the cytosol. Allantoinase (EC 3.5.2.5), encoded by WP_063004056.1 or WP_063004411.1 or WP_063005579.1.
- Cyanate + 3 H+ + Bicarbonate → 2 CO2 + Ammonium in the cytosol. Cyanate aminohydrolase (EC 4.2.1.104), encoded by cynS.
- CO2 + H2O ⇌ Carbonic acid in the cytosol. Carboxylic acid dissociation, encoded by OHS03_RS30405 or WP_063004384.1.
- NADH + 2 Nitric oxide + 2 O2 → H+ + NAD+ + 2 Nitrate in the cytosol. Nitric oxide dioxygenase (EC 1.14.12.17), encoded by WP_056809332.1 or WP_063006245.1.
- 2 H+ + Nitrate + 2 Reduced ferredoxin → H2O + Nitrite + 2 Oxidized ferredoxin in the cytosol. Ferredoxin-nitrate reductase (EC 1.7.7.2), encoded by WP_063004017.1.
- 4 H+ + 3 NADH + Nitrite → H2O + 3 NAD+ + Ammonium hydroxide in the cytosol. Nitrite reductase (NADH), encoded by nirD and WP_056812871.1 and WP_056821398.1.
- 4 H+ + 3 NADPH + Nitrite → H2O + 3 NADP+ + Ammonium hydroxide in the cytosol. Nitrite reductase (NADPH) (EC 1.7.1.4), encoded by nirD and WP_056812871.1 and WP_056821398.1.
- NADPH + 2 Nitric oxide + 2 O2 → H+ + NADP+ + 2 Nitrate in the cytosol. Nitric oxide dioxygenase (EC 1.14.12.17), encoded by WP_056809332.1 or WP_063006245.1.
- 2 H+ + H2O + (-)-Ureidoglycolate → CO2 + Glyoxylate + 2 Ammonium in the cytosol. Ureidoglycolate hydrolase (EC 3.5.3.19), no gene assigned.

Genes: WP_063004056.1, WP_063004411.1, WP_063005579.1, cynS, OHS03_RS30405, WP_063004384.1, WP_063004017.1, WP_056809332.1, WP_063006245.1, nirD, WP_056812871.1, WP_056821398.1

Subsystem: Nitrogen metabolism